L-histidine biosynthesis in Aspergillus tamarii

Class: Amino-acid biosynthesis. Proteins placed by automatic annotation (unreviewed entries).

Sub-pathway: L-histidine from 5-phospho-alpha-D-ribose 1-diphosphate
Step 1 of 9: ATP phosphoribosyltransferase (EC 2.4.2.17). Genes: BDV40DRAFT_116946 (A0A5N6V0A6)
  1-(5-phospho-beta-D-ribosyl)-ATP + diphosphate = 5-phospho-alpha-D-ribose 1-diphosphate + ATP [RHEA:18473]
Step 3 of 9: phosphoribosyl-AMP cyclohydrolase (EC 3.5.4.19); phosphoribosyl-ATP diphosphatase (EC 3.6.1.31); histidinol dehydrogenase (EC 1.1.1.23). Genes: BDV40DRAFT_265722 (A0A5N6UU37)
  1-(5-phospho-beta-D-ribosyl)-5'-AMP + H2O = 1-(5-phospho-beta-D-ribosyl)-5-[(5-phospho-beta-D-ribosylamino)methylideneamino]imidazole-4-carboxamide [RHEA:20049]
  1-(5-phospho-beta-D-ribosyl)-ATP + H2O = 1-(5-phospho-beta-D-ribosyl)-5'-AMP + diphosphate + H(+) [RHEA:22828]
  L-histidinol + 2 NAD(+) + H2O = L-histidine + 2 NADH + 3 H(+) [RHEA:20641]
Step 4 of 9: 1-(5-phosphoribosyl)-5-[(5-phosphoribosylamino)methylideneamino]imidazole-4-carboxamide isomerase (EC 5.3.1.16). Genes: BDV40DRAFT_259150 (A0A5N6V2M4)
  1-(5-phospho-beta-D-ribosyl)-5-[(5-phospho-beta-D-ribosylamino)methylideneamino]imidazole-4-carboxamide = 5-[(5-phospho-1-deoxy-D-ribulos-1-ylimino)methylamino]-1-(5-phospho-beta-D-ribosyl)imidazole-4-carboxamide [RHEA:15469]
Step 5 of 9: imidazole glycerol-phosphate synthase (EC 4.3.2.10); glutaminase (EC 3.5.1.2). Genes: BDV40DRAFT_281071 (A0A5N6UCZ9)
  5-[(5-phospho-1-deoxy-D-ribulos-1-ylimino)methylamino]-1-(5-phospho-beta-D-ribosyl)imidazole-4-carboxamide + L-glutamine = D-erythro-1-(imidazol-4-yl)glycerol 3-phosphate + 5-amino-1-(5-phospho-beta-D-ribosyl)imidazole-4-carboxamide + L-glutamate + H(+) [RHEA:24793]
  L-glutamine + H2O = L-glutamate + NH4(+) [RHEA:15889]
Step 6 of 9: imidazoleglycerol-phosphate dehydratase (EC 4.2.1.19). Genes: BDV40DRAFT_122089 (A0A5N6UA63)
  D-erythro-1-(imidazol-4-yl)glycerol 3-phosphate = 3-(imidazol-4-yl)-2-oxopropyl phosphate + H2O [RHEA:11040]
Step 8 of 9: histidinol-phosphatase (EC 3.1.3.15). Genes: BDV40DRAFT_310816 (A0A5N6UAR2), BDV40DRAFT_304503 (A0A5N6UHR8)
  L-histidinol phosphate + H2O = L-histidinol + phosphate [RHEA:14465]
Step 9 of 9: histidinol dehydrogenase (EC 1.1.1.23). Genes: BDV40DRAFT_311043 (A0A5N6V098), BDV40DRAFT_295587 (A0A5N6VC68)
  L-histidinol + 2 NAD(+) + H2O = L-histidine + 2 NADH + 3 H(+) [RHEA:20641]
